Organism: Vibrio parahaemolyticus RIMD 2210633. Proteins placed by automatic annotation (unreviewed entries).

Member: dTDP-4-dehydrorhamnose 3,5-epimerase (EC 5.1.3.13). Genes: VP0229 (Q87T41)
  dTDP-4-dehydro-6-deoxy-alpha-D-glucose = dTDP-4-dehydro-beta-L-rhamnose [RHEA:16969]

Pathway: dTDP-L-rhamnose biosynthesis (carbohydrate biosynthesis) in Vibrio parahaemolyticus RIMD 2210633.
